Protein lipoylation via endogenous pathway in Haloplanus aerogenes

Class: Protein modification. Proteins placed by automatic annotation (unreviewed entries).

Sub-pathway: protein N(6)-(lipoyl)lysine from octanoyl-[acyl-carrier-protein]
Step 2 of 2: lipoyl synthase (EC 2.8.1.8). Genes: lipA (DU502_00375, A0A3G8QQD7)
  [[Fe-S] cluster scaffold protein carrying a second [4Fe-4S](2+) cluster] + N(6)-octanoyl-L-lysyl-[protein] + 2 oxidized [2Fe-2S]-[ferredoxin] + 2 S-adenosyl-L-methionine + 4 H(+) = [[Fe-S] cluster scaffold protein] + N(6)-[(R)-dihydrolipoyl]-L-lysyl-[protein] + 4 Fe(3+) + 2 hydrogen sulfide + 2 5'-deoxyadenosine + 2 L-methionine + 2 reduced [2Fe-2S]-[ferredoxin] [RHEA:16585]
